Acetoin degradation in Streptomyces indicus

Class: Ketone degradation. Proteins placed by automatic annotation (unreviewed entries).

Other members. Genes: SAMN05421806_1295 (A0A1G9JAX1)
